Phenylalanine, tyrosine and tryptophan biosynthesis - Alkalihalobacillus phoenicis
KEGG pathway aphe00400
Organism: Alkalihalobacillus phoenicis (Prokaryotes > Bacteria > Bacilli > Alkalihalobacillus)
Derived from the reference map by orthology, which does not show that the pathway is active here.
Only part of this genome's gene assignments is listed here.
Class: Metabolism > Amino acid metabolism

[Reactions]
* 2-Dehydro-3-deoxy-D-arabino-heptonate 7-phosphate => 3-Dehydroquinate. 2-Dehydro-3-deoxy-D-arabino-heptonate 7-phosphate <=> 3-Dehydroquinate + Orthophosphate (R03083, EC 4.2.3.4). Catalysed by 3-dehydroquinate synthase: aroB (AA0017_07385).
* Phenylpyruvate <=> L-Phenylalanine. L-Phenylalanine + 2-Oxoglutarate <=> Phenylpyruvate + L-Glutamate (R00694, EC 2.6.1.9). Catalysed by histidinol-phosphate aminotransferase: hisC (AA0017_07425).
* 3-(4-Hydroxyphenyl)pyruvate <=> L-Tyrosine. L-Tyrosine + 2-Oxoglutarate <=> 3-(4-Hydroxyphenyl)pyruvate + L-Glutamate (R00734, EC 2.6.1.9). Catalysed by histidinol-phosphate aminotransferase: hisC.
* L-Phenylalanine <=> Phenylpyruvate. L-Phenylalanine + H2O + NAD+ <=> Phenylpyruvate + Ammonia + NADH + H+ (R00688, EC 1.4.1.20). Catalysed by phenylalanine dehydrogenase: AA0017_15695.
* 3-(4-Hydroxyphenyl)pyruvate <=> L-Tyrosine. L-Tyrosine + H2O + NAD+ <=> 3-(4-Hydroxyphenyl)pyruvate + Ammonia + NADH + H+ (R09830, EC 1.4.1.20). Catalysed by phenylalanine dehydrogenase: AA0017_15695.
